# Lipopolysaccharide biosynthesis - Xanthomonas medicagonis
KEGG pathway xmd00540
Organism: Xanthomonas medicagonis (Prokaryotes > Bacteria > other Gammaproteobacteria > Xanthomonas)
Genes are placed on KEGG's reference pathway by orthology. The organism may not use every step.
Only part of this genome's gene assignments is listed here.
Class: Metabolism > Glycan biosynthesis and metabolism

Lipopolysaccharide (LPS) is the major component of the outer membrane of Gram-negative bacteria consisting of three domains: a hydrophobic anchor called lipid A, a non-repeating core oligosaccharide (OS) and a repetitive glycan polymer called O-antigen or O-polysaccharide (O-PS). The enzymes for the biosynthesis of lipid A are well conserved among Gram-negative bacterial species. The core OS connecting lipid A with O-antigen is divided into inner and outer parts. Five core types, K-12 and R1-R4, are identified in Escherichia coli, with the common inner part composed of Kdo (ketodeoxyoctulosonic acid) and Hep (heptose) residues and the outer part made of various sugar residues. O-antigen is the most variable part used for serotyping of pathogenic Escherichia coli, where about 170 types are known. All three domains are involved in toxicity, pathogenicity, antimicrobial resistance and other activities.

## KDO2-lipid A biosynthesis, Raetz pathway, LpxL-LpxM type (module M00060, partly present)
Step 1: UDP-N-acetyl-alpha-D-glucosamine => UDP-3-O-(3-hydroxytetradecanoyl)-N-acetylglucosamine. (3R)-3-Hydroxytetradecanoyl-[acyl-carrier protein] + UDP-N-acetyl-alpha-D-glucosamine <=> Acyl-carrier protein + UDP-3-O-(3-hydroxytetradecanoyl)-N-acetylglucosamine (R04567, EC 2.3.1.129). Catalysed by UDP-N-acetylglucosamine acyltransferase: lpxA (AB3X07_08505).
Step 2: UDP-3-O-(3-hydroxytetradecanoyl)-N-acetylglucosamine => UDP-3-O-(3-hydroxytetradecanoyl)-D-glucosamine. UDP-3-O-(3-hydroxytetradecanoyl)-N-acetylglucosamine + H2O <=> UDP-3-O-(3-hydroxytetradecanoyl)-D-glucosamine + Acetate (R04587, EC 3.5.1.108). Catalysed by UDP-3-O-[3-hydroxymyristoyl] N-acetylglucosamine deacetylase: lpxC (AB3X07_18730).
Step 3: UDP-3-O-(3-hydroxytetradecanoyl)-D-glucosamine => UDP-2,3-bis(3-hydroxytetradecanoyl)glucosamine. UDP-3-O-(3-hydroxytetradecanoyl)-D-glucosamine + (3R)-3-Hydroxytetradecanoyl-[acyl-carrier protein] <=> UDP-2,3-bis(3-hydroxytetradecanoyl)glucosamine + Acyl-carrier protein (R04550, EC 2.3.1.191). Catalysed by UDP-3-O-[3-hydroxymyristoyl] glucosamine N-acyltransferase: lpxD (AB3X07_08515).
Step 4: UDP-2,3-bis(3-hydroxytetradecanoyl)glucosamine => Lipid X. UDP-2,3-bis(3-hydroxytetradecanoyl)glucosamine + H2O <=> UMP + Lipid X (R04549, EC 3.6.1.54). Catalysed by UDP-2,3-diacylglucosamine hydrolase: lpxH (AB3X07_17485).
Step 5: UDP-2,3-bis(3-hydroxytetradecanoyl)glucosamine + Lipid X => Lipid A disaccharide. UDP-2,3-bis(3-hydroxytetradecanoyl)glucosamine + Lipid X <=> UDP + Lipid A disaccharide (R04606, EC 2.4.1.182). Catalysed by lipid-A-disaccharide synthase: lpxB (AB3X07_08500).
Step 6: Lipid A disaccharide => 2,3,2'3'-Tetrakis(3-hydroxytetradecanoyl)-D-glucosaminyl-1,6-beta-D-glucosamine 1,4'-bisphosphate. ATP + Lipid A disaccharide <=> ADP + 2,3,2'3'-Tetrakis(3-hydroxytetradecanoyl)-D-glucosaminyl-1,6-beta-D-glucosamine 1,4'-bisphosphate (R04657, EC 2.7.1.130). Catalysed by tetraacyldisaccharide 4'-kinase: lpxK (AB3X07_13130).
Step 7: 2,3,2'3'-Tetrakis(3-hydroxytetradecanoyl)-D-glucosaminyl-1,6-beta-D-glucosamine 1,4'-bisphosphate => 3-Deoxy-D-manno-octulosonyl-lipid IV(A). 2,3,2'3'-Tetrakis(3-hydroxytetradecanoyl)-D-glucosaminyl-1,6-beta-D-glucosamine 1,4'-bisphosphate + CMP-3-deoxy-D-manno-octulosonate <=> 3-Deoxy-D-manno-octulosonyl-lipid IV(A) + CMP (R04658, EC 2.4.99.12). Catalysed by 3-deoxy-D-manno-octulosonic-acid transferase: waaA (AB3X07_04800).
Step 8: 3-Deoxy-D-manno-octulosonyl-lipid IV(A) => KDO2-lipid IVA. 3-Deoxy-D-manno-octulosonyl-lipid IV(A) + CMP-3-deoxy-D-manno-octulosonate <=> KDO2-lipid IVA + CMP (R05074, EC 2.4.99.13). Catalysed by 3-deoxy-D-manno-octulosonic-acid transferase: waaA.
Step 9: KDO2-lipid IVA => Lauroyl-KDO2-lipid IV(A). Dodecanoyl-[acyl-carrier protein] + KDO2-lipid IVA <=> Lauroyl-KDO2-lipid IV(A) + Acyl-carrier protein (R05146, EC 2.3.1.241). Catalysed by Kdo2-lipid IVA lauroyltransferase/acyltransferase: AB3X07_03335, AB3X07_04795.
Step 10: Lauroyl-KDO2-lipid IV(A) => KDO2-lipid A. Reaction R05075.

## Further reactions
1-Dephospho-KDO2-lipid A => 1-PEtN-KDO2-lipid A. Phosphatidylethanolamine + 1-Dephospho-KDO2-lipid A <=> Diacylglycerol + 1-PEtN-KDO2-lipid A (R12202, EC 2.7.8.43). Catalysed by lipid A ethanolaminephosphotransferase: AB3X07_16505.
3-Deoxy-D-manno-octulosonyl-lipid IV(A) => 4-O-Phospho-alpha-Kdo-(2->6)-lipid IVA. 3-Deoxy-D-manno-octulosonyl-lipid IV(A) + ATP <=> 4-O-Phospho-alpha-Kdo-(2->6)-lipid IVA + ADP (R09767, EC 2.7.1.166). Catalysed by 3-deoxy-D-manno-octulosonic acid kinase: AB3X07_17305.
KDO2-lipid A => KDO2-lipid A 1-(2-aminoethyl diphosphate). Phosphatidylethanolamine + KDO2-lipid A <=> Diacylglycerol + KDO2-lipid A 1-(2-aminoethyl diphosphate) (R11555, EC 2.7.8.43). Catalysed by lipid A ethanolaminephosphotransferase: AB3X07_16505.
KDO2-lipid A 1-(2-aminoethyl diphosphate) => KDO2-lipid A 1,4'-bis(2-aminoethyl diphosphate). Phosphatidylethanolamine + KDO2-lipid A 1-(2-aminoethyl diphosphate) <=> Diacylglycerol + KDO2-lipid A 1,4'-bis(2-aminoethyl diphosphate) (R11557, EC 2.7.8.43). Catalysed by lipid A ethanolaminephosphotransferase: AB3X07_16505.
Octadecanoyl-[acyl-carrier protein] + H. pylori KDO2-lipid IVA <=> Stearoyl-KDO2-lipid IVA + Acyl-carrier protein (R12193, EC 2.3.1.-). Catalysed by Kdo2-lipid IVA lauroyltransferase/acyltransferase: AB3X07_03335, AB3X07_04795.
3-Deoxy-D-manno-octulosonyl-lipid IV(A) + CMP-3-deoxy-D-manno-octulosonate <=> Di[3-deoxy-D-manno-octulosonyl]-lipid IV(A) + CMP (R06285, EC 2.4.99.13). Catalysed by 3-deoxy-D-manno-octulosonic-acid transferase: waaA.

## Other genes on the map
AB3X07_03300: O-antigen ligase family protein [K02847; EC 2.4.99.26]
